# Protein modification > phosphorylation > CMGC protein kinase superfamily > CDK protein kinase families > protein kinase (CDKA)

Organism: Oryza sativa Kitaake
Source: MapMan bin assignment (PLAZA 5.0)

Genes assigned to this bin (3):
- OsKitaake03g008500
- OsKitaake02g018700
- OsKitaake03g015700

Identifier: 18.4.3.1.1
Parent bin: Protein modification > phosphorylation > CMGC protein kinase superfamily > CDK protein kinase families
